Two-component system - Micropruina glycogenica
KEGG pathway mgg02020
Organism: Micropruina glycogenica (Prokaryotes > Bacteria > Actinomycetota > Micropruina)
Projected from a reference pathway through KEGG orthologs, so not all of it need apply to this organism.
Class: Environmental Information Processing > Signal transduction

Two-component signal transduction systems enable bacteria to sense, respond, and adapt to changes in their environment or in their intracellular state. Each two-component system consists of a sensor protein-histidine kinase (HK) and a response regulator (RR). In the prototypical two-component pathway, the sensor HK phosphorylates its own conserved His residue in response to a signal(s) in the environment. Subsequently, the phosphoryl group of HK is transferred onto a specific Asp residue on the RR. The activated RR can then effect changes in cellular physiology, often by regulating gene expression. Two-component pathways thus often enable cells to sense and respond to stimuli by inducing changes in transcription.

Interactions and regulation (reference wiring, genes placed by orthology)
Nitrate/Nitrite is linked to MPLG2_3099 [narX] (relation type not given).
Orthophosphate is linked to MPLG2_3756 [senX3] (relation type not given).
MPLG2_3756 [senX3] activates phoB by phosphorylation.
phoB induces expression of phoA/MPLG2_1475 [ALP], MPLG2_3701 [pstS] and MPLG2_3756 [senX3].
mprB activates mprA by phosphorylation.
mprA induces expression of MPLG2_0763 [pepD].
mtrB activates mtrA by phosphorylation.
mtrA induces expression of dnaA.

Genes
MPLG2_1475: Alkaline phosphatase [K01077; EC 3.1.3.1]
phoA (MPLG2_2809): bacterial alkaline phosphatase [K01077; EC 3.1.3.1]
MPLG2_3756: Phosphate regulon sensor protein PhoR (SphS) [K07768; EC 2.7.13.3]
phoB (MPLG2_3757): DNA-binding response regulator in two-component regulatory system with PhoR (or CreC) [K07776]
MPLG2_3701: Phosphate-binding protein PstS [K02040]
MPLG2_2276: conserved protein of unknown function [K04771; EC 3.4.21.107]
MPLG2_2045: conserved membrane protein of unknown function [K02259; EC 1.17.99.9]
mprB (MPLG2_2958): Signal transduction histidine-protein kinase/phosphatase MprB [K07653; EC 2.7.13.3]
mprA (MPLG2_2957): Response regulator MprA [K07669]
MPLG2_0763: putative serine protease PepD [K08372; EC 3.4.21.-]
mtrB (MPLG2_1262): Sensor histidine kinase MtrB [K07654; EC 2.7.13.3]
mtrA (MPLG2_1263): DNA-binding response regulator MtrA [K07670]
dnaA (MPLG2_3138): chromosomal replication initiator informational ATPase [K02313]
MPLG2_1043: D-alanyl-D-alanine dipeptidase [K08641; EC 3.4.13.22]
MPLG2_2632: putative carboxypeptidase YodJ [K07260; EC 3.4.17.14]
MPLG2_3023: putative D-alanyl-D-alanine carboxypeptidase [K07260; EC 3.4.17.14]
malS (MPLG2_0149): NAD-dependent malic enzyme (conversion of malate into pyruvate) [K00027; EC 1.1.1.38]
MPLG2_3099: conserved protein of unknown function [K07673; EC 2.7.13.3]
narG (MPLG2_2671): nitrate reductase (alpha subunit) [K00370; EC 1.7.5.1, 1.7.99.-]
narH (MPLG2_2670): nitrate reductase (beta subunit) [K00371; EC 1.7.5.1, 1.7.99.-]
narI (MPLG2_2668): nitrate reductase (gamma subunit) [K00374; EC 1.7.5.1, 1.7.99.-]
MPLG2_2669: putative nitrate reductase delta subunit (narJ) [K00373]
MPLG2_1740: Sensor histidine kinase [K07778; EC 2.7.13.3]
MPLG2_3487: conserved protein of unknown function [K02283; EC 7.4.2.8]
MPLG2_3086: Secretion protein [K02283; EC 7.4.2.8]
MPLG2_0820: Pilus assembly protein, ATPase of CpaF family [K02283; EC 7.4.2.8]
MPLG2_3488: Tight adherence protein B [K12510]
MPLG2_3085: Flp pilus assembly protein TadB [K12510]
MPLG2_3084: conserved membrane protein of unknown function [K12511]
glnK (MPLG2_1259): nitrogen assimilation regulatory protein for GlnL, GlnE, and AmtB [K04751]
glnA (MPLG2_2481): glutamine synthetase [K01915; EC 6.3.1.2]
glnA (MPLG2_2503): Glutamine synthetase [K01915; EC 6.3.1.2]
fadI (MPLG2_3863): 3-ketoacyl-CoA thiolase [K00626; EC 2.3.1.9]
cydA (MPLG2_2709): cytochrome bb' ubiquinol oxidase (subunit I) [K00425; EC 7.1.1.7]
MPLG2_2710: Cytochrome d ubiquinol oxidase subunit II [K00426; EC 7.1.1.7]
MPLG2_2956: Protein-tyrosine phosphatase [K25307; EC 3.1.3.48]
MPLG2_0099: conserved protein of unknown function [K25307; EC 3.1.3.48]
